A KEGG organism pathway
Organism: Larimichthys crocea (large yellow croaker) (Eukaryotes > Animals > Fishes > other Teleostei)
Genes are placed on KEGG's reference pathway by orthology. The organism may not use every step.

Genes:
- pikfyve (104932524): 1-phosphatidylinositol 3-phosphate 5-kinase isoform X6 [K00921; EC 2.7.1.150]
- lipf (104936544): lysosomal acid lipase/cholesteryl ester hydrolase [K01052; EC 3.1.1.13]
- ppt1 (104921533): palmitoyl-protein thioesterase 1 [K01074; EC 3.1.2.22]
- ppt2b (104922538): lysosomal thioesterase PPT2 [K01074; EC 3.1.2.22]
- 104935034: lysosomal thioesterase PPT2-A isoform X1 [K01074; EC 3.1.2.22]
- nagpa (104939057): N-acetylglucosamine-1-phosphodiester alpha-N-acetylglucosaminidase [K01125; EC 3.1.4.45]
- 104922746: N-acetylgalactosamine-6-sulfatase [K01132; EC 3.1.6.4]
- arsa (104940479): arylsulfatase A [K01134; EC 3.1.6.8]
- arsb (104926623): arylsulfatase B [K01135; EC 3.1.6.12]
- ids (104932265): iduronate 2-sulfatase [K01136; EC 3.1.6.13]
- gnsb (104931705): N-acetylglucosamine-6-sulfatase [K01137; EC 3.1.6.14]
- gnsa (104933096): N-acetylglucosamine-6-sulfatase [K01137; EC 3.1.6.14]
- dnase2 (104929585): deoxyribonuclease-2-alpha [K01158; EC 3.1.22.1]
- 104931941: deoxyribonuclease-2-alpha isoform X1 [K01158; EC 3.1.22.1]
- 104931942: deoxyribonuclease-2-beta [K01158; EC 3.1.22.1]
- 104931953: deoxyribonuclease-2-beta-like [K01158; EC 3.1.22.1]
- neu1 (104922524): sialidase-1 [K01186; EC 3.2.1.18]
- gla (104919883): alpha-galactosidase A [K01189; EC 3.2.1.22]
- manba (104932485): LOW QUALITY PROTEIN: beta-mannosidase [K01192; EC 3.2.1.25]
- gusb (104928770): beta-glucuronidase [K01195; EC 3.2.1.31]
- si:dkey-72l14.3 (104918358): hyaluronidase-2 [K01197; EC 3.2.1.35]
- hyal2b (104925136): hyaluronidase-2-like [K01197; EC 3.2.1.35]
- hyal6 (104927980): hyaluronidase [K01197; EC 3.2.1.35]
- 104927981: hyaluronidase-5 [K01197; EC 3.2.1.35]
- hyal4 (104927992): hyaluronidase-4 [K01197; EC 3.2.1.35]
- 104927993: hyaluronidase-4 [K01197; EC 3.2.1.35]
- hyal3 (104928018): hyaluronidase-3 isoform X2 [K01197; EC 3.2.1.35]
- hyal1 (104930947): hyaluronidase-1 [K01197; EC 3.2.1.35]
- hyal2a (104930948): hyaluronidase-2 [K01197; EC 3.2.1.35]
- 104932594: hyaluronidase PH-20 [K01197; EC 3.2.1.35]
- gba1 (104934666): glucosylceramidase isoform X1 [K01201; EC 3.2.1.45]
- galcb (104928261): galactocerebrosidase isoform X1 [K01202; EC 3.2.1.46]
- 104925622: alpha-N-acetylgalactosaminidase isoform X1 [K01204; EC 3.2.1.49]
- 104939011: alpha-N-acetylgalactosaminidase isoform X1 [K01204; EC 3.2.1.49]
- naglu (104937988): alpha-N-acetylglucosaminidase [K01205; EC 3.2.1.50]
- fuca1 (104920424): tissue alpha-L-fucosidase [K01206; EC 3.2.1.51]
- zbtb8b (104920444): zinc finger and BTB domain-containing protein 8B isoform X1 [K01206; EC 3.2.1.51]
- fuca2 (104937229): plasma alpha-L-fucosidase [K01206; EC 3.2.1.51]
- idua (104939129): alpha-L-iduronidase [K01217; EC 3.2.1.76]
- ctsc (104920118): dipeptidyl peptidase 1 [K01275; EC 3.4.14.1]
- tpp1 (104921573): tripeptidyl-peptidase 1 [K01279; EC 3.4.14.9]
- ctsba (104920146): cathepsin B [K01363; EC 3.4.22.1]
- ctsbb (104921977): cathepsin B [K01363; EC 3.4.22.1]
- cts12 (104919158): cathepsin L1 [K01365; EC 3.4.22.15]
- ctsla (104932682): cathepsin L1 [K01365; EC 3.4.22.15]
- ctsl.1 (104940408): cathepsin L1 [K01365; EC 3.4.22.15]
- ctsh (104917829): pro-cathepsin H isoform X1 [K01366; EC 3.4.22.16]
- 104940230: pro-cathepsin H [K01366; EC 3.4.22.16]
- ctss2.1 (104923937): cathepsin S [K01368; EC 3.4.22.27]
- 104931628: cathepsin S [K01368; EC 3.4.22.27]
- 104931629: cathepsin L1 [K01368; EC 3.4.22.27]
- lgmn (104929778): legumain [K01369; EC 3.4.22.34]
- ctsk (104923938): cathepsin K [K01371; EC 3.4.22.38]
- ctsf (104939385): cathepsin L [K01373; EC 3.4.22.41]
- ctso (104917914): cathepsin O [K01374; EC 3.4.22.42]
- napsa (104924100): cathepsin D [K01379; EC 3.4.23.5]
- ctsd (109142810): cathepsin D [K01379; EC 3.4.23.5]
- nots (104935800): cathepsin E [K01382; EC 3.4.23.34]
- aga (104917916): N(4)-(beta-N-acetylglucosaminyl)-L-asparaginase [K01444; EC 3.5.1.26]
- sgsh (104930251): N-sulphoglucosamine sulphohydrolase [K01565; EC 3.10.1.1]
- atp6v1h (104917738): V-type proton ATPase subunit H isoform X1 [K02144]
- atp6v1ab (109141826): V-type proton ATPase catalytic subunit A [K02145; EC 7.1.2.2]
- atp6v1b2a (104929394): V-type proton ATPase subunit B, brain isoform [K02147]
- atp6v1b2b (104935770): LOW QUALITY PROTEIN: V-type proton ATPase subunit B, brain isoform [K02147]
- atp6v1c2 (104926070): V-type proton ATPase subunit C 1-B [K02148]
- atp6v1c1 (104931583): V-type proton ATPase subunit C 1 [K02148]
- atp6v1c1b (104937165): V-type proton ATPase subunit C 1-A [K02148]
- atp6v1d (104924929): V-type proton ATPase subunit D [K02149]
- atp6v1e1a (104940272): V-type proton ATPase subunit E 1 isoform X1 [K02150]
- atp6v1e1b (109141503): V-type proton ATPase subunit E 1 [K02150]
- atp6v1f (104938441): V-type proton ATPase subunit F [K02151]
- atp6v1g1 (104937366): V-type proton ATPase subunit G 1-like [K02152]
- atp6v0e1 (104924228): V-type H+-transporting ATPase subunit e [K02153]
- atp6v0e2 (104930029): V-type H+-transporting ATPase subunit e [K02153]
- atp6v0a2b (104920327): V-type proton ATPase 116 kDa subunit a [K02154]
- atp6v0a2a (104923825): V-type proton ATPase 116 kDa subunit a isoform X1 [K02154]
- atp6v0a1a (104925936): V-type proton ATPase 116 kDa subunit a isoform X1 [K02154]
- atp6v0a1b (104929532): V-type proton ATPase 116 kDa subunit a isoform X1 [K02154]
- 104933261: V-type proton ATPase 116 kDa subunit a [K02154]
- 104929507: V-type proton ATPase 16 kDa proteolipid subunit [K02155]
- atp6v0b (104917722): V-type H+-transporting ATPase 21kDa proteolipid subunit [K03661]
- 104923868: V-type H+-transporting ATPase S1 subunit [K03662]
- atp6ap1a (104933586): V-type H+-transporting ATPase S1 subunit [K03662]
- lamtor3 (104922569): ragulator complex protein LAMTOR3 [K04370]
- clta (109140890): clathrin light chain A isoform X1 [K04644]
- cltb (104930051): clathrin light chain B isoform X2 [K04645]
- 104921126: clathrin heavy chain 1 isoform X2 [K04646]
- cltcl1 (104921665): clathrin heavy chain 1 isoform X4 [K04646]
- cltca (104933518): clathrin heavy chain 1 isoform X1 [K04646]
- 104930122: mucolipin-1 [K04992]
- mcoln2 (104931931): mucolipin 2 [K04993]
- clcn7 (104917631): H(+)/Cl(-) exchange transporter 7 isoform X1 [K05016]
- tlr3 (104917775): toll-like receptor 3 precursor [K05401]
- abca2 (104925034): ATP-binding cassette, subfamily A (ABC1), member 2 [K05642]
- abca5 (104928144): ATP-binding cassette, subfamily A (ABC1), member 5 [K05648]
- abcb9 (104934808): ATP-binding cassette sub-family B member 9 isoform X1 [K05656]
- pla2g15 (104935936): group XV phospholipase A2 [K06129; EC 3.1.1.5]
- 104935520: CD63 antigen [K06497]
- cd63 (109141882): CD63 antigen [K06497]
- cd68 (104935665): macrosialin precursor [K06501]
- lamp1a (104919994): lysosome-associated membrane glycoprotein 1 [K06528]
- lamp1b (104932090): lysosome-associated membrane glycoprotein 1 [K06528]
- cd164 (104922554): sialomucin core protein 24 isoform X1 [K06546]
- lamp3 (104923501): lysosome-associated membrane glycoprotein 3 [K06562]
- igf2r (104934231): cation-independent mannose-6-phosphate receptor [K06564]
- mtor (104919512): serine/threonine-protein kinase mTOR isoform X1 [K07203; EC 2.7.11.1]
- rptor (104921544): regulatory-associated protein of mTOR isoform X2 [K07204]
- 104933016: ras-related protein rab7 [K07897; EC 3.6.5.2]
- 104933106: ras-related protein rab7 [K07897; EC 3.6.5.2]
- si:dkey-13a21.4 (104939439): ras-related protein rab7 [K07897; EC 3.6.5.2]
- arl8ba (104920499): ADP-ribosylation factor-like protein 8B-A [K07955]
- arl8bb (104933621): ADP-ribosylation factor-like protein 8B [K07955]
- 109139495: ADP-ribosylation factor-like protein 8A [K07955]
- slc2a6 (104917632): MFS transporter, SP family, solute carrier family 2 (facilitated glucose transporter), member 6 [K08144]
- gnptab (104926728): N-acetylglucosamine-1-phosphotransferase subunits alpha/beta [K08239; EC 2.7.8.17]
- mlst8 (104918918): target of rapamycin complex subunit LST8 [K08266]
- bloc1s4 (104918651): biogenesis of lysosome-related organelles complex 1 subunit 4 [K08366]
- stx17 (104923024): syntaxin-17 [K08491]
- vamp8 (104936006): vesicle-associated membrane protein 8 [K08512]
- si:ch73-234b20.5 (104938129): vesicle-associated membrane protein 8 isoform X1 [K08512]
- vamp7 (104920591): vesicle-associated membrane protein 7 [K08515]
- 104919412: cathepsin Z [K08568; EC 3.4.18.1]
- 104936415: cathepsin Z [K08568; EC 3.4.18.1]
- ctsz (104937245): cathepsin Z isoform X2 [K08568; EC 3.4.18.1]
- mitfa (104922197): microphthalmia-associated transcription factor [K09455]
- mitfb (104932178): microphthalmia-associated transcription factor [K09455]
- gnptg (104923212): N-acetylglucosamine-1-phosphate transferase, gamma subunit [K10087]
- m6pr (104929022): cation-dependent mannose-6-phosphate receptor [K10089]
- tlr8a (104928704): toll-like receptor 8 [K10170]
- si:dkey-192p21.6 (104921898): heparan-alpha-glucosaminide N-acetyltransferase [K10532; EC 2.3.1.78]
- hgsnat (104930930): heparan-alpha-glucosaminide N-acetyltransferase [K10532; EC 2.3.1.78]
- telo2 (104919683): telomere length regulation protein TEL2 homolog [K11137]
- 104921433: AP-2 complex subunit alpha-2 isoform X2 [K11824]
- ap2a1 (104937940): AP-2 complex subunit alpha-2 isoform X3 [K11824]
- ap2b1 (104938358): AP-1 complex subunit beta-1 isoform X1 [K11825]
- 104933930: AP-2 complex subunit mu-A isoform X1 [K11826]
- ap2m1b (104934175): AP-2 complex subunit mu-like [K11826]
- ap2s1 (104929385): AP-2 complex subunit sigma [K11827]
- 104924396: MFS transporter, ACS family, solute carrier family 17 (sodium-dependent inorganic phosphate cotransporter), member 5 [K12301]
- slc17a5 (104930996): MFS transporter, ACS family, solute carrier family 17 (sodium-dependent inorganic phosphate cotransporter), member 5 [K12301]
- entpd4 (104934622): ectonucleoside triphosphate diphosphohydrolase 4 [K12305; EC 3.6.1.6]
- glb1 (104926989): beta-galactosidase [K12309; EC 3.2.1.23]
- ctbs (104931937): di-N-acetylchitobiase [K12310; EC 3.2.1.-]
- man2b1 (104925274): lysosomal alpha-mannosidase isoform X1 [K12311; EC 3.2.1.24]
- gaa (104918857): lysosomal alpha-glucosidase isoform X1 [K12316; EC 3.2.1.20]
- gaa2 (104926848): lysosomal alpha-glucosidase-like [K12316; EC 3.2.1.20]
- asah1b (104936951): acid ceramidase [K12348; EC 3.5.1.23]
- smpd1 (104923818): sphingomyelin phosphodiesterase [K12350; EC 3.1.4.12]
- cln8 (104924634): protein CLN8 [K12360]
- hexa (104924344): beta-hexosaminidase subunit alpha isoform X1 [K12373; EC 3.2.1.52]
- hexb (104939348): beta-hexosaminidase subunit beta isoform X2 [K12373; EC 3.2.1.52]
- arsg (104923264): arylsulfatase G [K12381; EC 3.1.6.-]
- sftpbb (104920311): prosaposin isoform X2 [K12382]
- sftpba (104923269): prosaposin isoform X1 [K12382]
- psap (109141084): prosaposin [K12382]
- gm2a (104937729): ganglioside GM2 activator [K12383]
- npc1 (104917708): Niemann-Pick C1 protein [K12385]
- 104927290: LOW QUALITY PROTEIN: cystinosin [K12386]
- 109140628: LOW QUALITY PROTEIN: cystinosin [K12386]
- laptm4b (104918647): lysosomal-associated transmembrane protein [K12387]
- laptm4a (104926755): lysosomal-associated transmembrane protein [K12387]
- laptm4b (104931576): lysosomal-associated transmembrane protein [K12387]
- sort1b (104926808): sortilin [K12388]
- cln3 (104935246): battenin [K12389]
- cln5 (104921478): ceroid-lipofuscinosis neuronal protein 5 [K12390]
- ap1g1 (104919464): AP-1 complex subunit gamma-1 isoform X1 [K12391]
- ap1g2 (104931180): AP-1 complex subunit gamma-1 [K12391]
- ap1b1 (104920324): AP-1 complex subunit beta-1 isoform X3 [K12392]
- ap1m3 (104919037): AP-1 complex subunit mu-1 [K12393]
- ap1m2 (104926659): AP-1 complex subunit mu-2 [K12393]
- ap1m1 (104931431): AP-1 complex subunit mu-1 isoform X1 [K12393]
- ap1s3b (104919208): AP-1 complex subunit sigma-2 isoform X1 [K12394]
- ap1s2 (104928285): AP-1 complex subunit sigma-2 isoform X3 [K12394]
- ap1s1 (104937150): AP-1 complex subunit sigma-1A isoform X2 [K12394]
- 109142889: AP-1 complex subunit sigma-2-like [K12394]
- ap1s3a (104934358): AP-1 complex subunit sigma-3 [K12395]
- ap3d1 (104923647): AP-3 complex subunit delta-1 isoform X1 [K12396]
- ap3b2 (104922388): AP-3 complex subunit beta-2 isoform X7 [K12397]
- ap3b1a (104926617): AP-3 complex subunit beta-1 isoform X1 [K12397]
- ap3m2 (104925994): AP-3 complex subunit mu-2 [K12398]
- ap3m1 (104940100): AP-3 complex subunit mu-1 isoform X1 [K12398]
- ap3s2 (104920735): AP-3 complex subunit sigma-2 [K12399]
- ap3s1 (104920816): AP-3 complex subunit sigma-1 isoform X1 [K12399]
- ap4e1 (104932834): AP-4 complex subunit epsilon-1 [K12400]
- ap4b1 (104933749): AP-4 complex subunit beta-1 isoform X2 [K12401]
- ap4m1 (104932856): AP-4 complex subunit mu-1 [K12402]
- ap4s1 (104933627): AP-4 complex subunit sigma-1 [K12403]
- 104921930: ADP-ribosylation factor-binding protein GGA1 [K12404]
- gga3b (104929817): ADP-ribosylation factor-binding protein GGA3 isoform X1 [K12404]
- gga1 (104932711): ADP-ribosylation factor-binding protein GGA1 [K12404]
- 104936182: ADP-ribosylation factor-binding protein GGA3-like [K12404]
- gga3a (104937206): ADP-ribosylation factor-binding protein GGA3 [K12404]
- si:ch211-122f10.4 (104927289): lysosomal protective protein [K13289; EC 3.4.16.5]
- ctsa (104933133): lysosomal protective protein [K13289; EC 3.4.16.5]
- npc2 (104921370): Niemann-Pick C2 protein [K13443]
- sumf1 (104931268): formylglycine-generating enzyme [K13444; EC 1.8.3.7]
- tpcn2 (104934214): two pore calcium channel protein 2 [K14077]
- slc36a1 (104928607): proton-coupled amino acid transporter 1 isoform X1 [K14209]
- acp5a (104921938): tartrate-resistant acid phosphatase type 5 [K14379; EC 3.1.3.2]
- acp2 (104929885): lysosomal acid phosphatase [K14410; EC 3.1.3.2]
- slc15a4 (104923084): solute carrier family 15 (peptide/histidine transporter), member 3/4 [K14638]
- slc38a9 (104939284): sodium-coupled neutral amino acid transporter 9 isoform X2 [K14995]
- tfeb (104925234): transcription factor EB [K15590]
- akt1s1 (104939070): proline-rich AKT1 substrate 1 [K16184]
- rraga (109136711): ras-related GTP-binding protein A [K16185]
- rragcb (104921534): ras-related GTP-binding protein C [K16186]
- rragd (104936004): ras-related GTP-binding protein D isoform X1 [K16186]
- rragca (109137645): ras-related GTP-binding protein C [K16186]
- lamtor5 (104926711): ragulator complex protein LAMTOR5 [K16344]
- bloc1s2 (104919123): biogenesis of lysosome-related organelles complex 1 subunit 2 [K16750]
- tpcn1 (104921233): two pore calcium channel protein 1 [K16896]
- vps26a (104920181): vacuolar protein sorting-associated protein 26A [K18466]
- vps26b (104927741): vacuolar protein sorting-associated protein 26B [K18466]
- vps26bl (104931657): vacuolar protein sorting-associated protein 26B-like [K18466]
- vps29 (104932437): vacuolar protein sorting-associated protein 29 isoform X1 [K18467]
- vps35 (104921440): vacuolar protein sorting-associated protein 35 isoform X1 [K18468]
- ap5b1 (104939498): AP-5 complex subunit beta-1 [K19022]
- ap5s1 (104937993): AP-5 complex subunit sigma-1 [K19024]
- ap5z1 (104932089): AP-5 complex subunit zeta-1 [K19025]
- spg11 (104937920): spatacsin [K19026]
- zfyve26 (104935571): zinc finger FYVE domain-containing protein 26 [K19027]
- 104927844: cell death-inducing p53-target protein 1 homolog [K19363]
- 109139191: lipopolysaccharide-induced tumor necrosis factor-alpha factor homolog [K19363]
- 109142159: lipopolysaccharide-induced tumor necrosis factor-alpha factor [K19363]
- vps13a (104920344): vacuolar protein sorting-associated protein 13A [K19525]
- vps13c (104934396): vacuolar protein sorting-associated protein 13C isoform X1 [K19525]
- snapin (104933064): SNARE-associated protein Snapin [K20002]
- 104918355: oxysterol-binding protein-related protein 2 [K20174]
- osbpl1a (104919106): oxysterol-binding protein-related protein 1 isoform X1 [K20174]
- 104939155: oxysterol-binding protein-related protein 2-like [K20174]
- vps11 (104935116): vacuolar protein sorting-associated protein 11 homolog [K20179]
- vps16 (104934016): vacuolar protein sorting-associated protein 16 homolog [K20180]
- vps18 (104929762): vacuolar protein sorting-associated protein 18 homolog [K20181]
- vps33a (104921712): vacuolar protein sorting-associated protein 33A [K20182]
- vps39 (104935355): vam6/Vps39-like protein isoform X1 [K20183]
- vps41 (104925286): vacuolar protein sorting-associated protein 41 homolog [K20184]
- bloc1s1 (104922031): biogenesis of lysosome-related organelles complex 1 subunit 1 [K20185]
- bloc1s3 (104928503): biogenesis of lysosome-related organelles complex 1 subunit 3 [K20186]
- bloc1s5 (109136781): biogenesis of lysosome-related organelles complex 1 subunit 5 [K20187]
- bloc1s6 (104930534): biogenesis of lysosome-related organelles complex 1 subunit 6 [K20188]
- dtnbp1b (104922227): dysbindin isoform X1 [K20189]
- lamtor1 (104920126): ragulator complex protein LAMTOR1 [K20397]
- lamtor2 (104932165): ragulator complex protein LAMTOR2 [K20398]
- lamtor4 (104938443): ragulator complex protein LAMTOR4 [K20399]
- deptor (104937887): DEP domain-containing mTOR-interacting protein isoform X1 [K20402]
- si:dkeyp-97e7.9 (104939571): DEP domain-containing mTOR-interacting protein [K20402]
- tti1 (104929164): TELO2-interacting protein 1 homolog [K20403]
- 104923974: oxysterol-binding protein 1 isoform X1 [K20456]
- osbp (104936946): oxysterol-binding protein 1 isoform X8 [K20456]
- osbpl6 (104924424): oxysterol-binding protein-related protein 6 isoform X1 [K20463]
- osbpl7 (104925152): oxysterol-binding protein-related protein 7 [K20463]
- 104927160: oxysterol-binding protein-related protein 7 isoform X1 [K20463]
- osbpl3b (104927771): oxysterol-binding protein-related protein 3 isoform X1 [K20463]
- osbpl5 (104920478): oxysterol-binding protein-related protein 5 isoform X1 [K20464]
- kxd1 (104940446): kxDL motif-containing protein 1 [K20818]
- borcs5 (104925104): BLOC-1-related complex subunit 5 [K20819]
- borcs6 (104918351): BLOC-1-related complex subunit 6 isoform X3 [K20820]
- borcs7 (104935155): BLOC-1-related complex subunit 7 [K20821]
- borcs8 (104918764): BLOC-1-related complex subunit 8 isoform X1 [K20822]
- 104937242: natural resistance-associated macrophage protein 2 [K21398]
- fig4a (104922019): phosphatidylinositol 3,5-bisphosphate 5-phosphatase [K22913; EC 3.1.3.-]
- plekhm1 (104928473): pleckstrin homology domain-containing family M member 1 [K23282]
- ostm1 (104922561): osteopetrosis-associated transmembrane protein 1 [K23863]
- dmxl2 (104920203): dmX-like protein 2 isoform X9 [K24155]
- dmxl1 (104920819): dmX-like protein 1 isoform X1 [K24155]
- rogdi (104927181): protein rogdi [K24628]
- wdr7 (104929694): WD repeat-containing protein 7 isoform X1 [K24738]
- si:ch211-15d5.11 (104922164): oxidation resistance protein 1 isoform X1 [K25442]
- ncoa7b (104930552): nuclear receptor coactivator 7 isoform X1 [K25442]
- gpr155a (104924442): lysosomal cholesterol signaling protein [K28455]
- 104932691: lysosomal cholesterol signaling protein [K28455]
- lamp5 (104919802): lysosome-associated membrane glycoprotein 5 [K28774]

This pathway is Lysosome - Larimichthys crocea (large yellow croaker).
KEGG pathway lco04142
Class: Cellular Processes > Transport and catabolism

Lysosomes are membrane-delimited organelles in animal cells serving as the cell's main digestive compartment to which all sorts of macromolecules are delivered for degradation. They contain more than 40 hydrolases in an acidic environment (pH of about 5). After synthesis in the ER, lysosomal enzymes are decorated with mannose-6-phosphate residues, which are recognized by mannose-6-phosphate receptors in the trans-Golgi network. They are packaged into clathrin-coated vesicles and are transported to late endosomes. Substances for digestion are acquired by the lysosomes via a series of processes including endocytosis, phagocytosis, and autophagy.
